Organism: Calamus simplicifolius
Source: MapMan bin assignment (PLAZA 5.0)

Genes assigned to this bin (1):
- CALSI_Maker00017314

MapMan bin: DNA damage response > DNA repair polymerase activities > DNA polymerase zeta heterodimer > catalytic subunit REV3
Identifier: 14.2.6.1
Parent bin: DNA damage response > DNA repair polymerase activities > DNA polymerase zeta heterodimer
